AGORA2 Marvinbryantia foexigens I 52 DSM 14469: Cholesterol metabolism
Organism: Marvinbryantia foexigens I 52 DSM 14469
3 reactions and 2 genes.
Reactions are grouped by the subsystem they have in other AGORA2 strains.

1. Dimethylallyltranstransferase (DMATT), EC 2.5.1.1
   Dimethylallyl diphosphate + Isopentenyl diphosphate => Geranyl diphosphate + Diphosphate  (cytoplasm)
   Genes: 478749.5.peg.3936

2. Geranyltranstransferase (GRTT), EC 2.5.1.10
   Geranyl diphosphate + Isopentenyl diphosphate => Farnesyl diphosphate + Diphosphate  (cytoplasm)
   Genes: 478749.5.peg.3936

3. Farnesyltranstransferase (FRTT), EC 2.5.1.29
   Farnesyl diphosphate + Isopentenyl diphosphate => 2-trans,6-trans,10-trans-geranylgeranyl diphosphate(3-) + Diphosphate  (cytoplasm)
   Genes: 478749.5.peg.306

Genes: 478749.5.peg.3936, 478749.5.peg.306